# A0A8I5ZMM6
Organism: Rattus norvegicus (translated from human by orthology)
Identifier: A0A8I5ZMM6

Regulation collected from pathway and interaction resources:
1. Ppif (Peptidyl-prolyl cis-trans isomerase F, mitochondrial) activates A0A8I5ZMM6 [SIGNOR; PMID 32814770]
2. A0A0G2JSI8 regulates transcription of A0A8I5ZMM6 [HTRIdb; PMID 20610535]
3. Binding partners, no direction known: Cep70 [HuRI, IntAct; PMID 25416956, 32296183]